# Glycerolipid metabolism - Nematostella vectensis (starlet sea anemone)
KEGG pathway nve00561
Organism: Nematostella vectensis (starlet sea anemone) (Eukaryotes > Animals > other Eumetazoa > Cnidarians)
Projected from a reference pathway through KEGG orthologs, so not all of it need apply to this organism.
Class: Metabolism > Lipid metabolism

## Triacylglycerol biosynthesis (module M00089, complete in this genome)
Step 1: sn-Glycerol 3-phosphate => 1-Acyl-sn-glycerol 3-phosphate. sn-Glycerol 3-phosphate + Acyl-CoA <=> 1-Acyl-sn-glycerol 3-phosphate + CoA (R00851, EC 2.3.1.15). Catalysed by glycerol-3-phosphate O-acyltransferase 1/2: 5520914; glycerol-3-phosphate O-acyltransferase 3/4: 5508610.
Step 2: 1-Acyl-sn-glycerol 3-phosphate => Phosphatidate. Phosphatidate + CoA <=> 1-Acyl-sn-glycerol 3-phosphate + Acyl-CoA (R02241, EC 2.3.1.51). Catalysed by lysophosphatidate acyltransferase: 5506127; lysocardiolipin and lysophospholipid acyltransferase: 5507105, 5512347, 5512362; lysophospholipid acyltransferase 1/2: 5512528, 5518376; lysophosphatidic acid acyltransferase / lysophosphatidylinositol acyltransferase: 5500507; lysophosphatidiate acyltransferase: 116614810, 5507572.
Step 3: Phosphatidate => 1,2-Diacyl-sn-glycerol. Phosphatidate + H2O <=> 1,2-Diacyl-sn-glycerol + Orthophosphate (R02239, EC 3.1.3.4). Catalysed by phospholipid phosphatase: 116621170, 5504691, 5504708, 5506325, 5517201, 5518345; phosphatidate phosphatase LPIN: 5504635; diacylglycerol diphosphate phosphatase / phosphatidate phosphatase: 5505393.
Step 4: 1,2-Diacyl-sn-glycerol => Triacylglycerol. Triacylglycerol + CoA <=> 1,2-Diacyl-sn-glycerol + Acyl-CoA (R02251, EC 2.3.1.20). Catalysed by diacylglycerol O-acyltransferase 1: 5519524.

## Acylglycerol degradation (module M00098, complete in this genome)
Step 1: Triacylglycerol => 1,2-Diacyl-sn-glycerol. Triacylglycerol + H2O <=> 1,2-Diacyl-sn-glycerol + Fatty acid (R02250, EC 3.1.1.3). Catalysed by triacylglycerol lipase: 5495643; pancreatic triacylglycerol lipase: 5517163; pancreatic lipase-related protein 1: 5507605, 5520839; pancreatic lipase-related protein 2: 5496642, 5510644; gastric triacylglycerol lipase: 116606141, 5500119, 5506983.
Step 2: 1,2-Diacyl-sn-glycerol => 1-Acylglycerol. 1,2-Diacyl-sn-glycerol + H2O <=> 1-Acylglycerol + Fatty acid (R02687, EC 3.1.1.3). Catalysed by triacylglycerol lipase: 5495643; pancreatic triacylglycerol lipase: 5517163; pancreatic lipase-related protein 1: 5507605, 5520839; pancreatic lipase-related protein 2: 5496642, 5510644; gastric triacylglycerol lipase: 116606141, 5500119, 5506983.
Step 3: 1-Acylglycerol => Glycerol. 1-Acylglycerol + H2O <=> Glycerol + Fatty acid (R01351, EC 3.1.1.23). Catalysed by acylglycerol lipase: 5500018; abhydrolase domain-containing protein 16A: 116617179.

## Further reactions
* Glycerol => sn-Glycerol 3-phosphate. ATP + Glycerol <=> ADP + sn-Glycerol 3-phosphate (R00847, EC 2.7.1.30). Catalysed by glycerol kinase: 5499501, 5507067.
* 1-Acylglycerol => 1-Acyl-sn-glycerol 3-phosphate. ATP + 1-Acylglycerol <=> ADP + 1-Acyl-sn-glycerol 3-phosphate (R02757, EC 2.7.1.94). Catalysed by acylglycerol kinase: 5513562.
* 1-Acylglycerol => 1,2-Diacyl-sn-glycerol. Acyl-CoA + 1-Acylglycerol <=> CoA + 1,2-Diacyl-sn-glycerol (R03755, EC 2.3.1.22). Catalysed by 2-acylglycerol O-acyltransferase 2: 5509933, 5510156, 5512671, 5512972, 5517920; DGAT1/2-independent enzyme synthesizing storage lipids: 5516647.
* 1,2-Diacyl-sn-glycerol => Phosphatidate. ATP + 1,2-Diacyl-sn-glycerol <=> ADP + Phosphatidate (R02240, EC 2.7.1.107). Catalysed by diacylglycerol kinase (ATP): 5505936, 5509861, 5512380, 5514340, 5520584.
* 1-Acylglycerol => 1,2-Diacyl-sn-glycerol. 2,3-Dehydroacyl-CoA + 1-Acylglycerol <=> CoA + 1,2-Diacyl-sn-glycerol (R03756, EC 2.3.1.22). Catalysed by 2-acylglycerol O-acyltransferase 2: 5509933, 5510156, 5512671, 5512972, 5517920; DGAT1/2-independent enzyme synthesizing storage lipids: 5516647.
* Glycerone => Glycerone phosphate. ATP + Glycerone <=> ADP + Glycerone phosphate (R01011, EC 2.7.1.29). Catalysed by triose/dihydroxyacetone kinase / FAD-AMP lyase (cyclizing): 5520788.
* D-Glyceraldehyde <=> D-Glycerate. D-Glyceraldehyde + NAD+ + H2O <=> D-Glycerate + NADH + H+ (R01752, EC 1.2.1.3). Catalysed by aldehyde dehydrogenase (NAD+): 5509040, 5509874, 5519935; aldehyde dehydrogenase family 9 member A1: 5497838, 5505711; aldehyde dehydrogenase family 7 member A1: 5502556.
* D-Glycerate => 2-Phospho-D-glycerate. D-Glycerate + ATP <=> 2-Phospho-D-glycerate + ADP (R08572, EC 2.7.1.165). Catalysed by glycerate 2-kinase: 5509428.
* Glycerol <=> D-Glyceraldehyde. Glycerol + NADP+ <=> D-Glyceraldehyde + NADPH + H+ (R01041, EC 1.1.1.2). Catalysed by alcohol dehydrogenase (NADP+): 5497180, 5517137.

## Compounds on the reference map, across all species
UDP-glucose; Acyl-CoA; sn-Glycerol 3-phosphate; D-Glucose 1-phosphate; Glycerone phosphate; Glycerol; Fatty acid; Acyl-[acyl-carrier protein]; Glycerone; 3-Phospho-D-glycerate; D-Glycerate; Phosphatidate; Triacylglycerol; D-Glyceraldehyde; 2-Phospho-D-glycerate; 1,2-Diacyl-sn-glycerol; 1-Acyl-sn-glycerol 3-phosphate; 3-Hydroxypropanal; 1-Acylglycerol; Acyl phosphate; Propane-1,3-diol; 1,2-Diacyl-3-beta-D-galactosyl-sn-glycerol; 3-D-Glucosyl-1,2-diacylglycerol; 2-Acyl-3-O-(beta-D-galactosyl)-sn-glycerol; 1,2-Diacyl-3-[3-(alpha-D-N-acetylneuraminyl)-beta-D-galactosyl]-sn-glycerol; 3-beta-D-Galactosyl-sn-glycerol; Digalactosyl-diacylglycerol; Acyl1-monogalactosyl-diacylglycerol; Diglucosyldiacylglycerol; Glycerophosphoglycoglycerolipid; Lipoteichoic acid; 1,2-Diacyl-3-alpha-D-glucosyl-sn-glycerol; alpha-Kojibiosyldiacylglycerol; UDP-6-sulfoquinovose; Sulfoquinovosyldiacylglycerol; Glycerophosphoglycoglycerolipid; Lipoteichoic acid; 1,2-Diacyl-3-O-[beta-D-galactosyl-(1->6)-beta-D-galactosyl]-sn-glycerol

## Modules complete in this genome
* Acylglycerol degradation (M00098)
* Triacylglycerol biosynthesis (M00089)

## Related pathways
* Glycolysis / Gluconeogenesis; Fatty acid degradation; Glycerophospholipid metabolism
